Organism: Mus musculus (translated from human by orthology)
Modification: methylation

Substrates and sites (the sources may list a subunit or partner of the modifying enzyme):
- H3-3a; H3-3b: Lys80 [SIGNOR; PMID 12123582]
- H3c1; H3c8; H3c10; H3c11: Lys80 [SIGNOR; PMID 12123582]
- H3c2; H3c3; H3c4; H3c6; H3c7; H3c13; H3c14; H3c15: Lys80 [SIGNOR; PMID 12123582]

Enzyme: Dot1l
Protein name: Histone-lysine N-methyltransferase, H3 lysine-79 specific